Organism: Clostridium acidisoli DSM 12555. Proteins placed by automatic annotation (unreviewed entries).

Sub-pathway: D-glyceraldehyde 3-phosphate and beta-D-fructose 6-phosphate from D-ribose 5-phosphate and D-xylulose 5-phosphate (non-oxidative stage)
Step 2 of 3: transaldolase (EC 2.2.1.2). Genes: tal (SAMN02745134_02090, A0A1W1XJZ2), tal (SAMN02745134_02908, A0A1W1XS42)
  D-sedoheptulose 7-phosphate + D-glyceraldehyde 3-phosphate = D-erythrose 4-phosphate + beta-D-fructose 6-phosphate [RHEA:17053]

Pathway: pentose phosphate pathway (carbohydrate degradation) in Clostridium acidisoli DSM 12555.
